Organism: Capronia epimyces CBS 606.96. Proteins placed by automatic annotation (unreviewed entries).

Sub-pathway: acetoacetate and fumarate from L-phenylalanine
Step 6 of 6: fumarylacetoacetase (EC 3.7.1.2). Genes: A1O3_08574 (W9XFS0), A1O3_09999 (W9XK85)
  4-fumarylacetoacetate + H2O = acetoacetate + fumarate + H(+) [RHEA:10244]

Not placed at a step:
Other members. Genes: A1O3_09997 (W9XC03), A1O3_05397 (W9Y675), A1O3_07212 (W9YF57)

Pathway: L-phenylalanine degradation (amino-acid degradation) in Capronia epimyces CBS 606.96.
